# Araha.3287s0010 targets

Organism: Arabidopsis halleri
Source: PlantRegMap
Method: promoter scan with the factor's binding motif, no further support

Genes with the motif in their promoter (330):
Araha.33728s0002 Araha.2296s0008 Araha.3868s0013 Araha.9369s0006 Araha.4706s0028 Araha.4531s0020 Araha.13696s0005 Araha.3091s0002 Araha.1657s0017 Araha.27544s0006 Araha.46613s0001 Araha.22287s0007 Araha.52433s0002 Araha.23701s0003 Araha.10683s0005 Araha.12691s0002 Araha.34912s0002 Araha.4041s0001 Araha.11492s0002 Araha.0863s0012 Araha.57301s0001 Araha.22000s0004 Araha.3362s0028 Araha.23607s0003 Araha.47829s0001
Araha.12732s0004 Araha.15091s0004 Araha.7517s0009 Araha.22789s0001 Araha.25676s0014 Araha.1634s0005 Araha.6928s0004 Araha.2584s0009 Araha.16626s0002 Araha.2866s0010 Araha.27426s0002 Araha.36352s0004 Araha.48377s0001 Araha.21581s0002 Araha.10246s0004 Araha.51965s0001 Araha.51484s0001 Araha.11756s0236 Araha.5597s0010 Araha.1615s0003 Araha.5856s0002 Araha.19506s0001 Araha.14376s0008 Araha.48111s0001 Araha.2597s0006
Araha.18444s0001 Araha.3179s0010 Araha.14871s0002 Araha.43826s0002 Araha.3105s0004 Araha.10867s0001 Araha.1918s0012 Araha.31673s0018 Araha.30867s0004 Araha.10230s0008 Araha.1138s0005 Araha.1138s0006 Araha.6051s0002 Araha.23444s0013 Araha.40563s0001 Araha.13488s0001 Araha.1947s0007 Araha.2597s0007 Araha.1408s0001 Araha.37462s0002 Araha.0018s0029 Araha.0746s0007 Araha.43982s0002 Araha.8490s0005 Araha.37102s0001
Araha.29780s0001 Araha.4747s0010 Araha.12776s0004 Araha.9960s0002 Araha.53526s0001 Araha.1895s0001 Araha.2717s0007 Araha.45289s0002 Araha.18479s0017 Araha.2138s0008 Araha.35362s0002 Araha.27578s0001 Araha.2584s0014 Araha.4860s0016 Araha.1407s0032 Araha.8967s0001 Araha.1654s0002 Araha.18696s0007 Araha.4747s0016 Araha.9140s0004 Araha.2817s0002 Araha.7212s0004 Araha.38299s0002 Araha.0408s0005 Araha.4027s0008
Araha.3772s0001 Araha.0569s0004 Araha.11355s0002 Araha.6872s0010 Araha.3515s0001 Araha.13184s0003 Araha.41031s0001 Araha.18845s0001 Araha.66739s0003 Araha.4507s0004 Araha.14221s0001 Araha.5702s0001 Araha.18319s0004 Araha.7109s0005 Araha.29100s0003 Araha.34499s0001 Araha.2822s0003 Araha.56668s0002 Araha.3226s0002 Araha.19066s0002 Araha.1304s0010 Araha.72494s0001 Araha.3287s0017 Araha.17461s0010 Araha.8789s0001
Araha.15784s0001 Araha.11372s0002 Araha.31136s0005 Araha.12732s0016 Araha.39200s0005 Araha.7683s0002 Araha.7900s0010 Araha.1407s0025 Araha.7876s0001 Araha.43842s0001 Araha.12544s0005 Araha.30022s0003 Araha.3287s0016 Araha.37254s0001 Araha.35975s0004 Araha.3975s0001 Araha.23250s0002 Araha.11074s0001 Araha.7640s0005 Araha.56668s0005 Araha.0764s0010 Araha.11660s0006 Araha.0374s0005 Araha.31765s0001 Araha.6410s0001
Araha.8832s0002 Araha.23532s0001 Araha.6581s0002 Araha.23024s0001 Araha.6793s0002 Araha.6837s0004 Araha.3105s0047 Araha.50740s0001 Araha.12988s0014 Araha.2597s0018 Araha.37005s0001 Araha.17083s0005 Araha.37122s0001 Araha.18319s0003 Araha.5131s0009 Araha.3842s0004 Araha.4830s0002 Araha.12799s0001 Araha.38650s0008 Araha.69001s0004 Araha.4507s0006 Araha.0503s0005 Araha.69440s0002 Araha.20405s0006 Araha.67978s0003
Araha.14911s0003 Araha.8674s0005 Araha.15395s0001 Araha.7900s0004 Araha.8789s0003 Araha.4866s0001 Araha.4249s0018 Araha.0525s0004 Araha.66827s0001 Araha.7743s0006 Araha.0386s0002 Araha.1164s0002 Araha.12834s0002 Araha.6040s0005 Araha.9140s0003 Araha.9059s0006 Araha.8600s0002 Araha.43826s0001 Araha.8488s0008 Araha.2084s0007 Araha.19350s0011 Araha.50900s0001 Araha.10136s0005 Araha.29206s0001 Araha.1389s0001
Araha.11010s0007 Araha.10415s0003 Araha.2490s0017 Araha.16626s0001 Araha.47979s0001 Araha.21305s0009 Araha.4249s0002 Araha.33151s0001 Araha.17006s0011 Araha.17785s0001 Araha.14366s0007 Araha.27996s0005 Araha.6793s0003 Araha.7395s0007 Araha.12691s0004 Araha.0490s0003 Araha.5667s0005 Araha.28457s0002 Araha.31329s0001 Araha.30813s0001 Araha.55507s0002 Araha.39649s0001 Araha.5052s0006 Araha.2490s0016 Araha.14380s0001
Araha.7837s0004 Araha.3271s0005 Araha.0881s0011 Araha.1276s0002 Araha.40655s0001 Araha.18361s0001 Araha.4285s0006 Araha.1906s0011 Araha.1503s0014 Araha.14524s0008 Araha.1407s0036 Araha.3405s0003 Araha.8689s0016 Araha.15034s0001 Araha.4706s0029 Araha.0173s0006 Araha.0420s0003 Araha.34620s0001 Araha.16703s0001 Araha.11756s0359 Araha.2017s0005 Araha.3034s0028 Araha.18846s0005 Araha.10071s0001 Araha.3205s0031
Araha.1261s0008 Araha.5366s0017 Araha.7834s0008 Araha.0368s0013 Araha.4860s0015 Araha.43003s0003 Araha.12666s0020 Araha.36079s0001 Araha.35975s0002 Araha.25362s0001 Araha.3499s0005 Araha.31329s0004 Araha.5785s0005 Araha.30022s0002 Araha.13266s0007 Araha.6655s0001 Araha.23607s0002 Araha.18435s0001 Araha.11756s0202 Araha.20565s0005 Araha.4802s0004 Araha.30351s0004 Araha.36079s0003 Araha.31973s0002 Araha.21908s0006
Araha.1304s0009 Araha.12834s0003 Araha.7223s0007 Araha.27996s0004 Araha.2449s0002 Araha.4260s0002 Araha.3425s0002 Araha.13948s0003 Araha.3199s0021 Araha.1635s0008 Araha.4425s0008 Araha.8200s0005 Araha.3595s0002 Araha.9823s0001 Araha.25099s0007 Araha.2637s0023 Araha.9875s0001 Araha.4433s0017 Araha.22879s0001 Araha.30351s0003 Araha.5002s0003 Araha.30517s0001 Araha.9118s0006 Araha.25314s0002 Araha.0937s0004
Araha.36593s0002 Araha.24789s0008 Araha.61402s0002 Araha.1786s0013 Araha.2763s0001 Araha.3362s0032 Araha.28819s0002 Araha.2112s0002 Araha.4881s0008 Araha.37877s0001 Araha.3093s0026 Araha.17470s0003 Araha.6824s0007 Araha.6729s0005 Araha.36759s0001 Araha.3727s0002 Araha.52381s0001 Araha.12686s0001 Araha.17470s0004 Araha.30457s0001 Araha.15627s0016 Araha.1918s0013 Araha.16313s0004 Araha.10043s0002 Araha.1407s0035
Araha.26183s0001 Araha.20765s0002 Araha.1159s0009 Araha.66529s0001 Araha.67978s0002
